Terpenoid backbone biosynthesis - Jeotgalibaca sp. PTS2502
KEGG pathway jep00900
Organism: Jeotgalibaca sp. PTS2502 (Prokaryotes > Bacteria > Bacilli > Jeotgalibaca)
Genes are placed on KEGG's reference pathway by orthology. The organism may not use every step.
Class: Metabolism > Metabolism of terpenoids and polyketides

Terpenoids, also known as isoprenoids, are a large class of natural products consisting of isoprene (C5) units. There are two biosynthetic pathways, the mevalonate pathway and the non-mevalonate pathway or the MEP/DOXP pathway, for the terpenoid building blocks: isopentenyl diphosphate (IPP) and dimethylallyl diphosphate (DMAPP). The action of prenyltransferases then generates higher-order building blocks: geranyl diphosphate (GPP), farsenyl diphosphate (FPP), and geranylgeranyl diphosphate (GGPP), which are the precursors of monoterpenoids (C10), sesquiterpenoids (C15), and diterpenoids (C20), respectively. Condensation of these building blocks gives rise to the precursors of sterols (C30) and carotenoids (C40). The MEP/DOXP pathway is absent in higher animals and fungi, but in green plants the MEP/DOXP and mevalonate pathways co-exist in separate cellular compartments. The MEP/DOXP pathway, operating in the plastids, is responsible for the formation of essential oil monoterpenes and linalyl acetate, some sesquiterpenes, diterpenes, and carotenoids and phytol. The mevalonate pathway, operating in the cytosol, gives rise to triterpenes, sterols, and most sesquiterpenes.

## C10-C20 isoprenoid biosynthesis, bacteria (module M00364, complete in this genome)
1) Dimethylallyl diphosphate + Isopentenyl diphosphate => Geranyl diphosphate. Dimethylallyl diphosphate + Isopentenyl diphosphate <=> Diphosphate + Geranyl diphosphate (R01658, EC 2.5.1.1). Catalysed by geranylgeranyl diphosphate synthase, type II: BW721_02780.
2) Geranyl diphosphate + Isopentenyl diphosphate => trans,trans-Farnesyl diphosphate. Geranyl diphosphate + Isopentenyl diphosphate <=> Diphosphate + trans,trans-Farnesyl diphosphate (R02003, EC 2.5.1.10). Catalysed by geranylgeranyl diphosphate synthase, type II: BW721_02780.
3) trans,trans-Farnesyl diphosphate + Isopentenyl diphosphate => Geranylgeranyl diphosphate. trans,trans-Farnesyl diphosphate + Isopentenyl diphosphate <=> Diphosphate + Geranylgeranyl diphosphate (R02061, EC 2.5.1.29). Catalysed by geranylgeranyl diphosphate synthase, type II: BW721_02780.

## C5 isoprenoid biosynthesis, mevalonate pathway (module M00095, partly present)
1) Acetyl-CoA <=> Acetoacetyl-CoA. 2 Acetyl-CoA <=> CoA + Acetoacetyl-CoA (R00238, EC 2.3.1.9). Catalysed by acetyl-CoA C-acetyltransferase: BW721_00570.
2) Acetoacetyl-CoA + Acetyl-CoA => (S)-3-Hydroxy-3-methylglutaryl-CoA. (S)-3-Hydroxy-3-methylglutaryl-CoA + CoA <=> Acetyl-CoA + H2O + Acetoacetyl-CoA (R01978, EC 2.3.3.10). Catalysed by hydroxymethylglutaryl-CoA synthase: BW721_00655.
3) (S)-3-Hydroxy-3-methylglutaryl-CoA => (R)-Mevalonate. Reaction R02082. No gene is listed for this step.
4) (R)-Mevalonate => (R)-5-Phosphomevalonate. ATP + (R)-Mevalonate <=> ADP + (R)-5-Phosphomevalonate (R02245, EC 2.7.1.36). Catalysed by mevalonate kinase: BW721_01025.
5) (R)-5-Phosphomevalonate => (R)-5-Diphosphomevalonate. ATP + (R)-5-Phosphomevalonate <=> ADP + (R)-5-Diphosphomevalonate (R03245, EC 2.7.4.2). Catalysed by phosphomevalonate kinase: BW721_01015.
6) (R)-5-Diphosphomevalonate => Isopentenyl diphosphate. ATP + (R)-5-Diphosphomevalonate <=> ADP + Orthophosphate + Isopentenyl diphosphate + CO2 (R01121, EC 4.1.1.33). Catalysed by diphosphomevalonate decarboxylase: BW721_01020.
7) Isopentenyl diphosphate <=> Dimethylallyl diphosphate (R01123, EC 5.3.3.2). Catalysed by isopentenyl-diphosphate Delta-isomerase: BW721_01010.

## Further reactions
* (S)-3-Hydroxy-3-methylglutaryl-CoA <=> (R)-Mevalonate. (R)-Mevalonate + CoA + 2 NAD+ <=> (S)-3-Hydroxy-3-methylglutaryl-CoA + 2 NADH + 2 H+ (R02081, EC 1.1.1.88). Catalysed by hydroxymethylglutaryl-CoA reductase: BW721_00665.
* 4-(Cytidine 5'-diphospho)-2-C-methyl-D-erythritol => 2-Phospho-4-(cytidine 5'-diphospho)-2-C-methyl-D-erythritol. 4-(Cytidine 5'-diphospho)-2-C-methyl-D-erythritol + ATP <=> 2-Phospho-4-(cytidine 5'-diphospho)-2-C-methyl-D-erythritol + ADP (R05634, EC 2.7.1.148). Catalysed by 4-diphosphocytidyl-2-C-methyl-D-erythritol kinase: BW721_10790.
* trans,trans-Farnesyl diphosphate => di-trans,poly-cis-Undecaprenyl diphosphate. trans,trans-Farnesyl diphosphate + 8 Isopentenyl diphosphate <=> di-trans,poly-cis-Undecaprenyl diphosphate + 8 Diphosphate (R06447, EC 2.5.1.31). Catalysed by undecaprenyl diphosphate synthase: BW721_03105.

## Modules complete in this genome
* C10-C20 isoprenoid biosynthesis, bacteria (M00364)
